MapMan bin: Protein biosynthesis > mRNA quality control > Exon Junction complex (EJC) > peripheral components > component RNPS1
Species: Quercus lobata
Database: MapMan bin assignment (PLAZA 5.0)
Identifier: 17.3.1.2.1
Parent bin: Protein biosynthesis > mRNA quality control > Exon Junction complex (EJC) > peripheral components

Genes assigned to this bin (1):
- QL04p073782
